Pathway: Bacterial secretion system - Alicyclobacillus fastidiosus
KEGG pathway afas03070
Organism: Alicyclobacillus fastidiosus (Prokaryotes > Bacteria > Bacilli > Alicyclobacillus)
Derived from the reference map by orthology, which does not show that the pathway is active here.
Class: Environmental Information Processing > Membrane transport

[Genes]
  NZD89_13305: type II secretion system F family protein [K02455]
  NZD89_13300: ATPase, T2SS/T4P/T4SS family [K02454; EC 7.4.2.8]
  secD (NZD89_09830): protein translocase subunit SecD [K12257]
  secE (NZD89_01720): preprotein translocase subunit SecE [K03073]
  secG (NZD89_24995): preprotein translocase subunit SecG [K03075]
  secY (NZD89_01895): preprotein translocase subunit SecY [K03076]
  secA (NZD89_04200): preprotein translocase subunit SecA [K03070; EC 7.4.2.8]
  ftsY (NZD89_18800): signal recognition particle-docking protein FtsY [K03110]
  ffh (NZD89_18790): signal recognition particle protein [K03106; EC 3.6.5.4]
